Protein export - Pseudoleptotrichia goodfellowii
KEGG pathway lgo03060
Organism: Pseudoleptotrichia goodfellowii (Prokaryotes > Bacteria > Fusobacteriota > Pseudoleptotrichia)
Derived from the reference map by orthology, which does not show that the pathway is active here.
Class: Genetic Information Processing > Folding, sorting and degradation

The protein export is the active transport of proteins from the cytoplasm to the exterior of the cell, or to the periplasmic compartment in Gram-negative bacteria. The sec dependent pathway is the general protein export system that transports newly synthesized proteins into or across the cell membrane. The translocation channel is formed from a conserved trimeric membrane protein complex, called the Sec61/SecY complex. The twin-arginine translocation (Tat) pathway is another protein transport system that transports folded proteins in bacteria, archaea, and chloroplasts. Many Tat systems comprise three functionally different membrane proteins, TatA, TatB, and TatC, but TatA and TatE seem to have overlapping functions, with TatA having by far the more important role.

## Genes
- secY (JCM16774_2168): preprotein translocase subunit SecY [K03076]
- secE (JCM16774_1674): preprotein translocase, SecE subunit [K03073]
- JCM16774_0506: preprotein translocase subunit SecG [K03075]
- JCM16774_0767: protein-export membrane protein SecD [K03072]
- JCM16774_0768: protein-export membrane protein SecF [K03074]
- yajC (JCM16774_0161): preprotein translocase, YajC subunit [K03210]
- JCM16774_2281: hypothetical protein [K03217]
- JCM16774_1127: preprotein translocase subunit SecA [K03070; EC 7.4.2.8]
- JCM16774_0202: signal recognition particle protein [K03106; EC 3.6.5.4]
- JCM16774_2096: signal recognition particle-docking protein FtsY [K03110]
- JCM16774_0539: Sec-independent translocation protein MttA/Hcf106 [K03116]
- JCM16774_0538: Sec-independent protein translocase subunit TatC [K03118]
- lepB (JCM16774_0549): signal peptidase I [K03100; EC 3.4.21.89]
- JCM16774_2050: lipoprotein signal peptidase [K03101; EC 3.4.23.36]
